A KEGG organism pathway
Organism: Paracoccus suum (Prokaryotes > Bacteria > Alphaproteobacteria > Paracoccus)
The steps and any description are KEGG's general ones. This genome's genes are matched to them by orthology.
Only part of this genome's gene assignments is listed here.

## Reactions
UDP-glucose <=> UDP-glucuronate. UDP-glucose + H2O + 2 NAD+ <=> UDP-glucuronate + 2 NADH + 2 H+ (R00286, EC 1.1.1.22). Catalysed by UDPglucose 6-dehydrogenase: DRW48_04535.
D-Xylulose <=> D-Xylulose 5-phosphate. ATP + D-Xylulose <=> ADP + D-Xylulose 5-phosphate (R01639, EC 2.7.1.17). Catalysed by xylulokinase: DRW48_14390.
D-Glucose 1-phosphate => UDP-glucose. UTP + D-Glucose 1-phosphate <=> Diphosphate + UDP-glucose (R00289, EC 2.7.7.9). Catalysed by UTP--glucose-1-phosphate uridylyltransferase: DRW48_02530.
2,5-Dioxopentanoate => 2-Oxoglutarate. 2,5-Dioxopentanoate + NADP+ + H2O <=> 2-Oxoglutarate + NADPH + H+ (R00264, EC 1.2.1.26). Catalysed by 2,5-dioxopentanoate dehydrogenase: DRW48_01985.
D-Xylose <=> D-Xylulose (R01432, EC 5.3.1.5). Catalysed by xylose isomerase: DRW48_13315.
D-Xylulose <=> D-Lyxose (R01898, EC 5.3.1.15). Catalysed by D-lyxose ketol-isomerase: DRW48_12520.
5-Dehydro-4-deoxy-D-glucuronate <=> (4S)-4,6-Dihydroxy-2,5-dioxohexanoate (R04383, EC 5.3.1.17). Catalysed by 4-deoxy-L-threo-5-hexosulose-uronate ketol-isomerase: DRW48_03445.
2-Dehydro-3-deoxy-D-gluconate <=> (4S)-4,6-Dihydroxy-2,5-dioxohexanoate. 2-Dehydro-3-deoxy-D-gluconate + NAD+ <=> (4S)-4,6-Dihydroxy-2,5-dioxohexanoate + NADH + H+ (R01542, EC 1.1.1.127). Catalysed by 2-dehydro-3-deoxy-D-gluconate 5-dehydrogenase: kduD (DRW48_13820).
D-Ribulose 5-phosphate <=> D-Xylulose 5-phosphate (R01529, EC 5.1.3.1). Catalysed by ribulose-phosphate 3-epimerase: DRW48_12620.
Ribitol <=> D-Ribulose. Ribitol + NAD+ <=> D-Ribulose + NADH + H+ (R01895, EC 1.1.1.56). Catalysed by ribitol 2-dehydrogenase: DRW48_14175.

The pathway described above: Pentose and glucuronate interconversions - Paracoccus suum
KEGG pathway pars00040
Class: Metabolism > Carbohydrate metabolism
